Organism: Acidihalobacter yilgarnensis. Proteins placed by automatic annotation (unreviewed entries).

Sub-pathway: CDP-diacylglycerol from sn-glycerol 3-phosphate
Step 3 of 3: phosphatidate cytidylyltransferase (EC 2.7.7.41). Genes: BI364_10705 (A0A1D8IPE4)
  a 1,2-diacyl-sn-glycero-3-phosphate + CTP + H(+) = a CDP-1,2-diacyl-sn-glycerol + diphosphate [RHEA:16229]

Pathway: CDP-diacylglycerol biosynthesis (phospholipid metabolism) in Acidihalobacter yilgarnensis.
